Organism: Coffea canephora
Source: MapMan bin assignment (PLAZA 5.0)

Genes assigned to this bin (1):
- Cc05_g11210

MapMan bin: Cell cycle organisation > organelle division > plastid division > peptidoglycan system > UDP-N-acetylmuramic acid formation > enzyme MurA
Identifier: 13.6.1.8.1.1
Parent bin: Cell cycle organisation > organelle division > plastid division > peptidoglycan system > UDP-N-acetylmuramic acid formation
